A KEGG organism pathway
Organism: Methylocella silvestris (Prokaryotes > Bacteria > Alphaproteobacteria > Methylocella)
Projected from a reference pathway through KEGG orthologs, so not all of it need apply to this organism.

[Reaction sequence 1]
Step 1: D-Glucose 1-phosphate => dTDP-glucose. dTTP + D-Glucose 1-phosphate <=> Diphosphate + dTDP-glucose (R02328, EC 2.7.7.24). Catalysed by glucose-1-phosphate thymidylyltransferase: Msil_2713.
Step 2: dTDP-glucose => dTDP-4-oxo-6-deoxy-D-glucose. dTDP-glucose <=> dTDP-4-oxo-6-deoxy-D-glucose + H2O (R06513, EC 4.2.1.46). Catalysed by dTDP-glucose 4,6-dehydratase: Msil_2711.
Step 3: dTDP-4-oxo-6-deoxy-D-glucose <=> dTDP-4-dehydro-beta-L-rhamnose (R06514, EC 5.1.3.13). Catalysed by dTDP-4-dehydrorhamnose 3,5-epimerase: Msil_2710.
Step 4: dTDP-4-dehydro-beta-L-rhamnose => dTDP-L-rhamnose. dTDP-L-rhamnose + NADP+ <=> dTDP-4-dehydro-beta-L-rhamnose + NADPH + H+ (R02777, EC 1.1.1.133). Catalysed by dTDP-4-dehydrorhamnose reductase: Msil_2712.

This pathway is Polyketide sugar unit biosynthesis - Methylocella silvestris.
KEGG pathway msl00523
Class: Metabolism > Metabolism of terpenoids and polyketides

[Modules complete in this genome]
* dTDP-L-Rha biosynthesis, Glc-1P => dTDP-L-Rha (M00793)
